Organism: Priestia aryabhattai K13, genome GCF_002688605.1 (Bacilli); 20 of 24 orthologous groups of one pathway present.

- CysG, Uroporphyrinogen-III C-methyltransferase (COG0007; EC 2.1.1.107): CR091_RS05765 (WP_099330721.1, 256 aa), CR091_RS12995 (WP_099331064.1, 256 aa), CR091_RS24130 (WP_028412600.1, 259 aa)
- CobF, Precorrin-2 methylase (COG2243; EC 2.1.1.130): CR091_RS13015 (WP_033579168.1, 233 aa)
- CobJ, Precorrin-3B methylase (COG1010; EC 2.1.1.131): CR091_RS13045 (WP_034269175.1, 540 aa)
- CobM, Precorrin-4 methylase (COG2875; EC 2.1.1.133;EC 2.1.1.271): CR091_RS13010 (WP_033579167.1, 258 aa)
- CobK, Precorrin-6x reductase (COG2099; EC 1.3.1.54): CR091_RS13035 (WP_033579172.1, 255 aa)
- CobL, Precorrin-6B methylase 1 (COG2241; EC 2.1.1.132): CR091_RS13020 (WP_099331065.1, 398 aa)
- CobL, Precorrin-6B methylase 2 (COG2242; EC 2.1.1.132): CR091_RS13020 (WP_099331065.1, 398 aa)
- CobH, Precorrin-8X methylmutase CbiC/CobH (COG2082; EC 5.4.99.61): CR091_RS13030 (WP_013083415.1, 215 aa)
- CobB, Cobyrinic acid a,c-diamide synthase (COG1797; EC 6.3.5.9;EC6.3.5.11): CR091_RS13000 (WP_033579165.1, 460 aa)
- BtuR, ATP:corrinoid adenosyltransferase (COG2109; EC 2.5.1.17): CR091_RS12985 (WP_013057304.1, 179 aa)
- PduO, Cob(II)alamin adenosyltransferase (COG2096; EC 2.5.1.17): CR091_RS09630 (WP_028413636.1, 189 aa)
- CobQ, Cobyric acid synthase (COG1492; EC 6.3.5.10): CR091_RS14735 (WP_098113847.1, 508 aa)
- CbiB, Cobalamin biosynthesis protein CobD/CbiB (COG1270; EC 6.3.1.10): CR091_RS09600 (WP_028413642.1, 328 aa)
- CobU, Adenosyl cobinamide kinase/adenosyl cobinamide phosphate guanylyltransferase (COG2087; EC 2.7.7.62;EC 2.7.1.156): CR091_RS09610 (WP_028413640.1, 186 aa), CR091_RS09625 (WP_028413637.1, 141 aa)
- CobS, Cobalamin synthase CobS (adenosylcobinamide-GDP ribazoletransferase) (COG0368; EC 2.7.8.26): CR091_RS09615 (WP_028413639.1, 257 aa)
- SirB, Sirohydrochlorin ferrochelatase (COG2138; EC 4.99.1.3): CR091_RS13040 (WP_098999417.1, 306 aa), CR091_RS24125 (WP_028412599.1, 255 aa)
- CbiG, Cobalt-precorrin 5A hydrolase (COG2073; EC 3.7.1.12): CR091_RS13005 (WP_098999399.1, 374 aa)
- CbiD, Cobalt-precorrin-5B methyltransferase (COG1903; EC 2.1.1.195): CR091_RS13025 (WP_033579170.1, 367 aa)
- CobT, NaMN:DMB phosphoribosyltransferase (COG2038; EC 2.4.2.21): CR091_RS15260 (WP_099000327.1, 345 aa)
- CbiZ, Adenosylcobinamide hydrolase (COG1865; EC 3.5.1.90): CR091_RS09595 (WP_028413643.1, 202 aa)
Not found in this genome: CobN (COG1429), CobT2 (COG4547), CobY (COG2266), CbiK (COG4822)

Pathway or system: Cobalamine/B12 biosynthesis.
